A KEGG organism pathway
Organism: Pseudoalteromonas arctica (Prokaryotes > Bacteria > other Gammaproteobacteria > Pseudoalteromonas)
Genes are placed on KEGG's reference pathway by orthology. The organism may not use every step.

## Reaction sequence 1
1) UMP <=> UDP. ATP + UMP <=> ADP + UDP (R00158, EC 2.7.4.22). Catalysed by uridylate kinase: pyrH (PARC_a1244).
2) UDP <=> UTP. ATP + UDP <=> ADP + UTP (R00156, EC 2.7.4.6). Catalysed by nucleoside-diphosphate kinase: ndk (PARC_b0177).
3) UTP => CTP. ATP + UTP + Ammonia <=> ADP + Orthophosphate + CTP (R00571, EC 6.3.4.2). Catalysed by CTP synthase: pyrG (PARC_a1009). Alternatively: ATP + UTP + L-Glutamine + H2O <=> ADP + Orthophosphate + CTP + L-Glutamate (R00573, EC 6.3.4.2). Catalysed by CTP synthase: pyrG.
4) CTP <=> CDP. ATP + CDP <=> ADP + CTP (R00570, EC 2.7.4.6). Catalysed by nucleoside-diphosphate kinase: ndk.

## Reaction sequence 2
1) ADP => dADP. dADP + Thioredoxin disulfide + H2O <=> Thioredoxin + ADP (R02017, EC 1.17.4.1). Catalysed by ribonucleoside-diphosphate reductase alpha chain: nrdA (PARC_a2141); ribonucleoside-diphosphate reductase beta chain: nrdB (PARC_a2142).
2) dADP => dATP. ATP + dADP <=> ADP + dATP (R01137, EC 2.7.4.6). Catalysed by nucleoside-diphosphate kinase: ndk.
3) New starting compound: GDP => dGDP. dGDP + Thioredoxin disulfide + H2O <=> GDP + Thioredoxin (R02019, EC 1.17.4.1). Catalysed by ribonucleoside-diphosphate reductase alpha chain: nrdA; ribonucleoside-diphosphate reductase beta chain: nrdB.
4) dGDP => dGTP. ATP + dGDP <=> ADP + dGTP (R01857, EC 2.7.4.6). Catalysed by nucleoside-diphosphate kinase: ndk.
5) New starting compound: CDP => dCDP. dCDP + Thioredoxin disulfide + H2O <=> Thioredoxin + CDP (R02024, EC 1.17.4.1). Catalysed by ribonucleoside-diphosphate reductase alpha chain: nrdA; ribonucleoside-diphosphate reductase beta chain: nrdB.
6) dCDP <=> dCTP. ATP + dCDP <=> ADP + dCTP (R02326, EC 2.7.4.6). Catalysed by nucleoside-diphosphate kinase: ndk.
7) New starting compound: UDP => dUDP. dUDP + Thioredoxin disulfide + H2O <=> Thioredoxin + UDP (R02018, EC 1.17.4.1). Catalysed by ribonucleoside-diphosphate reductase alpha chain: nrdA; ribonucleoside-diphosphate reductase beta chain: nrdB.
8) dUDP <=> dUTP. ATP + dUDP <=> ADP + dUTP (R02331, EC 2.7.4.6). Catalysed by nucleoside-diphosphate kinase: ndk.

## Reaction sequence 3
1) L-Glutamine => Carbamoyl phosphate. 2 ATP + L-Glutamine + HCO3- + H2O <=> 2 ADP + Orthophosphate + L-Glutamate + Carbamoyl phosphate (R00575, EC 6.3.5.5). Catalysed by carbamoyl-phosphate synthase large subunit: carB (PARC_a1492); carbamoyl-phosphate synthase small subunit: carA (PARC_a1491).
2) Carbamoyl phosphate => N-Carbamoyl-L-aspartate. Carbamoyl phosphate + L-Aspartate <=> Orthophosphate + N-Carbamoyl-L-aspartate (R01397, EC 2.1.3.2). Catalysed by aspartate carbamoyltransferase catalytic subunit: pyrB (PARC_a3003).
3) N-Carbamoyl-L-aspartate <=> (S)-Dihydroorotate. (S)-Dihydroorotate + H2O <=> N-Carbamoyl-L-aspartate (R01993, EC 3.5.2.3). Catalysed by dihydroorotase: pyrC (PARC_a1430).
4) (S)-Dihydroorotate <=> Orotate. (S)-Dihydroorotate + Quinone <=> Orotate + Hydroquinone (R01868, EC 1.3.5.2). Catalysed by dihydroorotate dehydrogenase: pyrD (PARC_a1844).
5) Orotate + 5-Phospho-alpha-D-ribose 1-diphosphate <=> Orotidine 5'-phosphate. Orotidine 5'-phosphate + Diphosphate <=> Orotate + 5-Phospho-alpha-D-ribose 1-diphosphate (R01870, EC 2.4.2.10). Catalysed by orotate phosphoribosyltransferase: pyrE (PARC_a0315).
6) Orotidine 5'-phosphate => UMP. Orotidine 5'-phosphate <=> UMP + CO2 (R00965, EC 4.1.1.23). Catalysed by orotidine-5'-phosphate decarboxylase: pyrF (PARC_a2130).

## Reaction sequence 4 (genes listed for only part of it)
1) UDP => dUDP. Reaction R02018 (nrdA, nrdB), as in step 7 of reaction sequence 2.
2) dUDP <=> dUTP. Reaction R02331 (ndk), as in step 8 of reaction sequence 2.
3) dUTP => dUMP. Reaction R02100. No gene is listed for this step.
4) dUMP => dTMP. dUMP + 5,10-Methylenetetrahydrofolate <=> Dihydrofolate + dTMP (R02101, EC 2.1.1.45). Catalysed by thymidylate synthase: thyA (PARC_a1018).
5) dTMP => dTDP. ATP + dTMP <=> ADP + dTDP (R02094, EC 2.7.4.9). Catalysed by dTMP kinase: tmk (PARC_a2424).
6) dTDP <=> dTTP. ATP + dTDP <=> ADP + dTTP (R02093, EC 2.7.4.6). Catalysed by nucleoside-diphosphate kinase: ndk.

## Further reactions
Uracil => UMP. UMP + Diphosphate <=> Uracil + 5-Phospho-alpha-D-ribose 1-diphosphate (R00966, EC 2.4.2.9). Catalysed by uracil phosphoribosyltransferase: upp (PARC_b0575).
UMP => Uridine. UMP + H2O <=> Uridine + Orthophosphate (R00963, EC 3.1.3.5, 3.1.3.-). Catalysed by 5'/3'-nucleotidase: surE (PARC_a3052); pyrimidine 5'-nucleotidase: PARC_a0744; 5'-nucleotidase / UDP-sugar diphosphatase: ushA (PARC_b0517), PARC_a2891.
Uridine => UMP. ATP + Uridine <=> ADP + UMP (R00964, EC 2.7.1.48). Catalysed by uridine kinase: udk (PARC_b0090).
UMP => Uracil. UMP + H2O <=> Uracil + D-Ribose 5-phosphate (R12955, EC 3.2.2.10). Catalysed by pyrimidine/purine-5'-nucleotide nucleosidase: PARC_b0721.
Uridine => UMP. UTP + Uridine <=> UDP + UMP (R00967). Catalysed by uridine kinase: udk.
Uridine => UMP. GTP + Uridine <=> GDP + UMP (R00968, EC 2.7.1.48). Catalysed by uridine kinase: udk.
Uridine => UMP. ITP + Uridine <=> IDP + UMP (R00970). Catalysed by uridine kinase: udk.
Uridine <=> Uracil. Uridine + Orthophosphate <=> Uracil + alpha-D-Ribose 1-phosphate (R01876, EC 2.4.2.2, 2.4.2.3). Catalysed by uridine phosphorylase: udp (PARC_b0484); purine/pyrimidine-nucleoside phosphorylase: PARC_a3077.
Uridine => UMP. dGTP + Uridine <=> dGDP + UMP (R01880). Catalysed by uridine kinase: udk.
Uridine => UMP. dTTP + Uridine <=> dTDP + UMP (R02097). Catalysed by uridine kinase: udk.
Uridine => UMP. dCTP + Uridine <=> dCDP + UMP (R02327). Catalysed by uridine kinase: udk.
Uridine => UMP. dUTP + Uridine <=> dUDP + UMP (R02332). Catalysed by uridine kinase: udk.
dUMP => dUDP. ATP + dUMP <=> ADP + dUDP (R02098, EC 2.7.4.9). Catalysed by dTMP kinase: tmk.
dUMP => Deoxyuridine. dUMP + H2O <=> Deoxyuridine + Orthophosphate (R02102, EC 3.1.3.5, 3.1.3.-). Catalysed by 5'/3'-nucleotidase: surE; pyrimidine 5'-nucleotidase: PARC_a0744; 5'-nucleotidase / UDP-sugar diphosphatase: ushA, PARC_a2891.
Deoxyuridine => dUMP. ATP + Deoxyuridine <=> ADP + dUMP (R02099, EC 2.7.1.21). Catalysed by thymidine kinase: tdk (PARC_b0452).
Deoxyuridine <=> Uracil. Deoxyuridine + Orthophosphate <=> Uracil + 2-Deoxy-D-ribose 1-phosphate (R02484, EC 2.4.2.3). Catalysed by uridine phosphorylase: udp.
dTMP => Thymidine. dTMP + H2O <=> Thymidine + Orthophosphate (R01569, EC 3.1.3.5, 3.1.3.-). Catalysed by 5'/3'-nucleotidase: surE; pyrimidine 5'-nucleotidase: PARC_a0744; 5'-nucleotidase / UDP-sugar diphosphatase: ushA, PARC_a2891.
Thymidine => dTMP. ATP + Thymidine <=> ADP + dTMP (R01567, EC 2.7.1.21). Catalysed by thymidine kinase: tdk.
dTMP => Thymine. dTMP + H2O <=> Thymine + 2-Deoxy-D-ribose 1-phosphate (R12956, EC 3.2.2.10). Catalysed by pyrimidine/purine-5'-nucleotide nucleosidase: PARC_b0721.
Thymidine <=> Thymine + 2-Deoxy-D-ribose 1-phosphate. Thymidine + Orthophosphate <=> Thymine + 2-Deoxy-D-ribose 1-phosphate (R01570, EC 2.4.2.2). Catalysed by purine/pyrimidine-nucleoside phosphorylase: PARC_a3077.
dTTP => dTMP. dTTP + H2O <=> dTMP + Diphosphate (R11323, EC 3.6.1.9, 3.6.1.-). Catalysed by nucleoside triphosphate diphosphatase: mazG (PARC_a1007); nucleoside triphosphate pyrophosphatase: maf (PARC_a0469).
UTP => UMP. UTP + H2O <=> UMP + Diphosphate (R00662, EC 3.6.1.9, 3.6.1.-). Catalysed by nucleoside triphosphate diphosphatase: mazG; nucleoside triphosphate pyrophosphatase: maf; UTP pyrophosphatase: PARC_a2578.
CTP => CMP. CTP + H2O <=> CMP + Diphosphate (R00515, EC 3.6.1.9, 3.6.1.-). Catalysed by nucleoside triphosphate diphosphatase: mazG; nucleoside triphosphate pyrophosphatase: maf.
CMP => Cytosine. CMP + H2O <=> Cytosine + D-Ribose 5-phosphate (R00510, EC 3.2.2.10). Catalysed by pyrimidine/purine-5'-nucleotide nucleosidase: PARC_b0721.
Cytosine <=> Cytidine. Cytidine + Orthophosphate <=> Cytosine + alpha-D-Ribose 1-phosphate (R02296, EC 2.4.2.2). Catalysed by purine/pyrimidine-nucleoside phosphorylase: PARC_a3077.
Cytidine => CMP. ATP + Cytidine <=> ADP + CMP (R00513, EC 2.7.1.48). Catalysed by uridine kinase: udk.
CMP => Cytidine. CMP + H2O <=> Cytidine + Orthophosphate (R00511, EC 3.1.3.5, 3.1.3.-). Catalysed by 5'/3'-nucleotidase: surE; pyrimidine 5'-nucleotidase: PARC_a0744; 5'-nucleotidase / UDP-sugar diphosphatase: ushA, PARC_a2891.
Cytidine => CMP. UTP + Cytidine <=> UDP + CMP (R00516). Catalysed by uridine kinase: udk.
CMP <=> CDP. ATP + CMP <=> ADP + CDP (R00512, EC 2.7.4.25). Catalysed by CMP/dCMP kinase: cmk (PARC_a2135).
dCMP => Deoxycytidine. dCMP + H2O <=> Deoxycytidine + Orthophosphate (R01664, EC 3.1.3.5, 3.1.3.-). Catalysed by 5'/3'-nucleotidase: surE; pyrimidine 5'-nucleotidase: PARC_a0744; 5'-nucleotidase / UDP-sugar diphosphatase: ushA, PARC_a2891.
dCMP <=> dCDP. ATP + dCMP <=> ADP + dCDP (R01665, EC 2.7.4.25). Catalysed by CMP/dCMP kinase: cmk.
2'-Deoxy-5-hydroxymethylcytidine-5'-diphosphate => 2'-Deoxy-5-hydroxymethylcytidine-5'-triphosphate. 2'-Deoxy-5-hydroxymethylcytidine-5'-diphosphate + ATP <=> 2'-Deoxy-5-hydroxymethylcytidine-5'-triphosphate + ADP (R00139, EC 2.7.4.6). Catalysed by nucleoside-diphosphate kinase: ndk.
Deoxycytidine => Deoxyuridine. Deoxycytidine + H2O <=> Deoxyuridine + Ammonia (R02485, EC 3.5.4.5). Catalysed by cytidine deaminase: cdd (PARC_b0483).
dCTP => dUTP. dCTP + H2O <=> dUTP + Ammonia (R02325, EC 3.5.4.13). Catalysed by dCTP deaminase: dcd (PARC_a2341).
Cytidine => CMP. GTP + Cytidine <=> GDP + CMP (R00517, EC 2.7.1.48). Catalysed by uridine kinase: udk.
Cytidine => CMP. dATP + Cytidine <=> dADP + CMP (R01548). Catalysed by uridine kinase: udk.
Cytidine => Uridine. Cytidine + H2O <=> Uridine + Ammonia (R01878, EC 3.5.4.5). Catalysed by cytidine deaminase: cdd.
Cytidine => CMP. dGTP + Cytidine <=> dGDP + CMP (R02091). Catalysed by uridine kinase: udk.
Cytidine => CMP. dCTP + Cytidine <=> dCDP + CMP (R02371). Catalysed by uridine kinase: udk.
Cytidine => CMP. dUTP + Cytidine <=> dUDP + CMP (R02372). Catalysed by uridine kinase: udk.
3'-UMP => Uridine. 3'-UMP + H2O <=> Uridine + Orthophosphate (R01877, EC 3.1.3.6). Catalysed by 5'/3'-nucleotidase: surE.
3'-CMP => Cytidine. 3'-CMP + H2O <=> Cytidine + Orthophosphate (R02370, EC 3.1.3.6). Catalysed by 5'/3'-nucleotidase: surE.

The pathway described above: Pyrimidine metabolism - Pseudoalteromonas arctica
KEGG pathway part00240
Class: Metabolism > Nucleotide metabolism

## Modules complete in this genome
Pyrimidine ribonucleotide biosynthesis, UMP => UDP/UTP,CDP/CTP (M00052)
Deoxyribonucleotide biosynthesis, ADP/GDP/CDP/UDP => dATP/dGTP/dCTP/dUTP (M00053)
